Disease: autosomal recessive congenital ichthyosis 2
Species: Mus musculus
Database: Rat Genome Database disease ontology annotations
Description: An autosomal recessive congenital ichthyosis characterized by fine scales on the scalp, face, trunk and limbs, marked palmoplantar hyperlinearity, hyperkeratosis, acanthosis, mild hypergranulosis and thickened stratum corneum that has material basis in homozygous or compound heterozygous mutation in the ALOX12B gene on chromosome 17p13.
Identifier: DOID:0060710
Synonyms: ALOX12B-RELATED CONDITION; ARCI2; COLLODION BABY, SELF-HEALING; ichthyosiform erythroderma, BROCQ congenital, nonbullous form; NCIE1; Nonbullous congenital ichthyosiform erythroderma 1
Parent terms: is a autosomal recessive congenital ichthyosis
Evidence codes: ISO sequence orthology

Genes annotated directly (2):
- Alox12b (arachidonate 12-lipoxygenase, 12R type): ISO from CTD; ISO from OMIM; ISO from ClinVar PMID:11773004
- Aloxe3 (arachidonate lipoxygenase 3): ISO from CTD; ISO from ClinVar PMID:25741868
